Organism: Dyella jiangningensis. Proteins placed by automatic annotation (unreviewed entries).

Other members. Genes: CA260_13115 (A0A328P118), CA260_13110 (A0A328P309)

Pathway: poly-(R)-3-hydroxybutanoate biosynthesis (biopolymer metabolism) in Dyella jiangningensis.
